Pathway: N-Glycan biosynthesis - Triticum urartu (red wild einkorn wheat)
KEGG pathway tua00510
Organism: Triticum urartu (red wild einkorn wheat) (Eukaryotes > Plants > Monocots > Grass family)
Genes are placed on KEGG's reference pathway by orthology. The organism may not use every step.
Class: Metabolism > Glycan biosynthesis and metabolism

N-glycans or asparagine-linked glycans are major constituents of glycoproteins in eukaryotes. N-glycans are covalently attached to asparagine with the consensus sequence of Asn-X-Ser/Thr by an N-glycosidic bond, GlcNAc b1- Asn. Biosynthesis of N-glycans begins on the cytoplasmic face of the ER membrane with the transferase reaction of UDP-GlcNAc and the lipid-like precursor P-Dol (dolichol phosphate) to generate GlcNAc a1- PP-Dol. After sequential addition of monosaccharides by ALG glycosyltransferases, the N-glycan precursor is attached by the OST (oligosaccharyltransferase) complex to the polypeptide chain that is being synthesized and translocated through the ER membrane. The protein-bound N-glycan precursor is subsequently trimmed, extended, and modified in the ER and Golgi by a complex series of reactions catalyzed by membrane-bound glycosidases and glycosyltransferases. N-glycans thus synthesized are classified into three types: high-mannose type, complex type, and hybrid type. Defects in N-glycan biosynthesis lead to a variety of human diseases known as congenital disorders of glycosylation.

N-glycan precursor biosynthesis (module M00055, complete in this genome)
(1) Dolichyl phosphate => N-Acetyl-D-glucosaminyldiphosphodolichol. UDP-N-acetyl-alpha-D-glucosamine + Dolichyl phosphate <=> UMP + N-Acetyl-D-glucosaminyldiphosphodolichol (R05969, EC 2.7.8.15). Catalysed by UDP-N-acetylglucosamine--dolichyl-phosphate N-acetylglucosaminephosphotransferase: 125535849.
(2) N-Acetyl-D-glucosaminyldiphosphodolichol => N,N'-Chitobiosyldiphosphodolichol. UDP-N-acetyl-D-glucosamine + N-Acetyl-D-glucosaminyldiphosphodolichol <=> UDP + N,N'-Chitobiosyldiphosphodolichol (R05970, EC 2.4.1.141). Catalysed by beta-1,4-N-acetylglucosaminyltransferase: 125552829, 125537870; beta-1,4-N-acetylglucosaminyltransferase: 125514190.
(3) N,N'-Chitobiosyldiphosphodolichol => (GlcNAc)2 (Man)1 (PP-Dol)1. GDP-D-mannose + N,N'-Chitobiosyldiphosphodolichol <=> GDP + G00003 (R05972, EC 2.4.1.142). Catalysed by beta-1,4-mannosyltransferase: 125510179.
(4) (GlcNAc)2 (Man)1 (PP-Dol)1 => (GlcNAc)2 (Man)2 (PP-Dol)1. GDP-D-mannose + G00003 <=> GDP + G00004 (R05973, EC 2.4.1.132). Catalysed by alpha-1,3/alpha-1,6-mannosyltransferase: LOC125537614 (125537614).
(5) (GlcNAc)2 (Man)2 (PP-Dol)1 => (GlcNAc)2 (Man)3 (PP-Dol)1. GDP-D-mannose + G00004 <=> GDP + G00005 (R06238, EC 2.4.1.257). Catalysed by alpha-1,3/alpha-1,6-mannosyltransferase: LOC125537614.
(6) (GlcNAc)2 (Man)3 (PP-Dol)1 => (GlcNAc)2 (Man)4 (PP-Dol)1. G00005 + GDP-D-mannose <=> G10526 + GDP (R06127, EC 2.4.1.131). Catalysed by alpha-1,2-mannosyltransferase: LEW3 (125507980).
(7) (GlcNAc)2 (Man)4 (PP-Dol)1 => (GlcNAc)2 (Man)5 (PP-Dol)1. G10526 + GDP-D-mannose <=> G00006 + GDP (R06128, EC 2.4.1.131). Catalysed by alpha-1,2-mannosyltransferase: LEW3.
(8) (GlcNAc)2 (Man)5 (PP-Dol)1 => (GlcNAc)2 (Man)6 (PP-Dol)1. Dolichyl phosphate D-mannose + G00006 <=> Dolichyl phosphate + G10595 (R06258, EC 2.4.1.258). Catalysed by alpha-1,3-mannosyltransferase: ALG3 (125546644).
(9) (GlcNAc)2 (Man)6 (PP-Dol)1 => (GlcNAc)2 (Man)7 (PP-Dol)1. Dolichyl phosphate D-mannose + G10595 <=> Dolichyl phosphate + G10596 (R06259, EC 2.4.1.259). Catalysed by alpha-1,2-mannosyltransferase: EBS3 (125543233).
(10) (GlcNAc)2 (Man)7 (PP-Dol)1 => (GlcNAc)2 (Man)8 (PP-Dol)1. Dolichyl phosphate D-mannose + G10596 <=> Dolichyl phosphate + G10597 (R06260, EC 2.4.1.260). Catalysed by alpha-1,6-mannosyltransferase: ALG12 (125531250).
(11) (GlcNAc)2 (Man)8 (PP-Dol)1 => (GlcNAc)2 (Man)9 (PP-Dol)1. Dolichyl phosphate D-mannose + G10597 <=> Dolichyl phosphate + G00007 (R06261, EC 2.4.1.261). Catalysed by alpha-1,2-mannosyltransferase: EBS3.
(12) From the substrate of step 1: Dolichyl phosphate => Dolichyl beta-D-glucosyl phosphate. UDP-glucose + Dolichyl phosphate <=> UDP + Dolichyl beta-D-glucosyl phosphate (R01005, EC 2.4.1.117). Catalysed by dolichyl-phosphate beta-glucosyltransferase: 125511178.
(13) Dolichyl beta-D-glucosyl phosphate + (GlcNAc)2 (Man)9 (PP-Dol)1 => (Glc)1 (GlcNAc)2 (Man)9 (PP-Dol)1. Dolichyl D-glucosyl phosphate + G00007 <=> Dolichyl phosphate + G10598 (R06262, EC 2.4.1.267). Catalysed by alpha-1,3-glucosyltransferase: 125551534.
(14) (Glc)1 (GlcNAc)2 (Man)9 (PP-Dol)1 => (Glc)2 (GlcNAc)2 (Man)9 (PP-Dol)1. Dolichyl D-glucosyl phosphate + G10598 <=> Dolichyl phosphate + G10599 (R06263, EC 2.4.1.265). Catalysed by alpha-1,3-glucosyltransferase: 125513318, 125514171.
(15) (Glc)2 (GlcNAc)2 (Man)9 (PP-Dol)1 => (Glc)3 (GlcNAc)2 (Man)9 (PP-Dol)1. Dolichyl D-glucosyl phosphate + G10599 <=> Dolichyl phosphate + G00008 (R06264, EC 2.4.1.256). Catalysed by alpha-1,2-glucosyltransferase: ALG10 (125538893).

N-glycan precursor trimming (module M00073, complete in this genome)
(1) (Glc)3 (GlcNAc)2 (Man)9 (Asn)1 => (Glc)2 (GlcNAc)2 (Man)9 (Asn)1. H2O + G00009 <=> beta-D-Glucose + G00171 (R05979, EC 3.2.1.106). Catalysed by mannosyl-oligosaccharide glucosidase: 125545753.
(2) (Glc)2 (GlcNAc)2 (Man)9 (Asn)1 => (Glc)1 (GlcNAc)2 (Man)9 (Asn)1. H2O + G00171 <=> D-Glucose + G00010 (R05980, EC 3.2.1.207). Catalysed by mannosyl-oligosaccharide alpha-1,3-glucosidase: RSW3 (125552481).
(3) (Glc)1 (GlcNAc)2 (Man)9 (Asn)1 => (GlcNAc)2 (Man)9 (Asn)1. H2O + G00010 <=> D-Glucose + G00011 (R05981, EC 3.2.1.207). Catalysed by mannosyl-oligosaccharide alpha-1,3-glucosidase: RSW3.
(4) (GlcNAc)2 (Man)9 (Asn)1 => (GlcNAc)2 (Man)8 (Asn)1. H2O + G00011 <=> D-Mannose + G10694 (R06722, EC 3.2.1.209). Catalysed by endoplasmic reticulum Man9GlcNAc2 1,2-alpha-mannosidase: MNS3 (125551972).
(5) (GlcNAc)2 (Man)8 (Asn)1 => (GlcNAc)2 (Man)5 (Asn)1. G10694 + 3 H2O <=> G00012 + 3 D-Mannose (R12479, EC 3.2.1.113). Catalysed by mannosyl-oligosaccharide alpha-1,2-mannosidase: 125539559.

Further reactions
* (GlcNAc)3 (Man)5 (Asn)1 => (GlcNAc)3 (Man)3 (Asn)1. G00013 + 2 H2O <=> G00014 + 2 alpha-D-Mannose (R05984, EC 3.2.1.114). Catalysed by alpha-mannosidase II: GMII (125522393).
* (GlcNAc)3 (Man)3 (Asn)1 => (GlcNAc)4 (Man)3 (Asn)1. UDP-N-acetyl-D-glucosamine + G00014 <=> UDP + G00015 (R05985, EC 2.4.1.143). Catalysed by alpha-1,6-mannosyl-glycoprotein beta-1,2-N-acetylglucosaminyltransferase: 125515146.
* (GlcNAc)4 (Man)3 (Asn)1 => (GlcNAc)5 (Man)3 (Asn)1. UDP-N-acetyl-D-glucosamine + G00015 <=> UDP + G00019 (R05986, EC 2.4.1.144). Catalysed by beta-1,4-mannosyl-glycoprotein beta-1,4-N-acetylglucosaminyltransferase: 125507788, 125528665, 125513544, 125516035, 125538717.
* (Glc)3 (GlcNAc)2 (Man)9 (PP-Dol)1 + Protein asparagine => Dolichyl diphosphate + (Glc)3 (GlcNAc)2 (Man)9 (Asn)1. Protein asparagine + G00008 <=> Dolichyl diphosphate + G00009 (R05976, EC 2.4.99.18). Catalysed by dolichyl-diphosphooligosaccharide---protein glycosyltransferase: STT3A (125527705), 125544629, STT3B (125540294); dolichyl-diphosphooligosaccharide---protein glycosyltransferase subunit 1 (ribophorin I): 125528512, 125531009, 125540524; dolichyl-diphosphooligosaccharide---protein glycosyltransferase subunit 2 (ribophorin II): HAP6 (125545676); dolichyl-diphosphooligosaccharide---protein glycosyltransferase subunit DAD1/OST2: 125548378, 125520796; dolichyl-diphosphooligosaccharide---protein glycosyltransferase subunit DDOST/WBP1: DGL1 (125519310); dolichyl-diphosphooligosaccharide---protein glycosyltransferase subunit MAGT1/TUSC3: 125519792; oligosaccharyltransferase complex subunit OSTC: 125522121; transmembrane protein 258: 125524622, 125512391.
* Dolichol => Dolichyl phosphate. CTP + Dolichol <=> CDP + Dolichyl phosphate (R01018, EC 2.7.1.108). Catalysed by dolichol kinase: 125514146, 125516589.
* GDP-mannose + Dolichyl phosphate => Dolichyl phosphate D-mannose. GDP-mannose + Dolichyl phosphate <=> GDP + Dolichyl phosphate D-mannose (R01009, EC 2.4.1.83). Catalysed by dolichol-phosphate mannosyltransferase: 125510096, 125511238; dolichol phosphate-mannose biosynthesis regulatory protein: DPMS2 (125550630); dolichol-phosphate mannosyltransferase subunit 3: 125542861.
* (GlcNAc)2 (Man)5 (Asn)1 => (GlcNAc)3 (Man)5 (Asn)1. UDP-N-acetyl-D-glucosamine + G00012 <=> UDP + G00013 (R05983, EC 2.4.1.101). Catalysed by alpha-1,3-mannosyl-glycoprotein beta-1,2-N-acetylglucosaminyltransferase: 125546044, 125515678.
* Dolichyl diphosphate => Dolichyl phosphate. Dolichyl diphosphate + H2O <=> Dolichyl phosphate + Orthophosphate (R01004, EC 3.6.1.43). Catalysed by dolichyldiphosphatase: 125552001.
* Polyprenol => Dolichol. Dolichol + NADP+ <=> Polyprenol + NADPH + H+ (R12299, EC 1.3.1.94). Catalysed by 3-oxo-5-alpha-steroid 4-dehydrogenase 3 / polyprenol reductase: 125539309.
* ditrans,polycis-Polyprenal => Dolichal. Dolichal + NADP+ <=> ditrans,polycis-Polyprenal + NADPH + H+ (R13444, EC 1.3.1.94). Catalysed by 3-oxo-5-alpha-steroid 4-dehydrogenase 3 / polyprenol reductase: 125539309.

Interactions and regulation (reference wiring, genes placed by orthology)
* MNS3 is linked to 125539559 [MAN1A_C] (relation type not given).
* 125539559 [MAN1A_C] is linked to 125546044 [MGAT1]/125515678 [MGAT1] (relation type not given).

Compounds on the reference map, across all species
GDP-mannose; Dolichyl phosphate; Dolichol; Dolichyl diphosphate; Dolichyl beta-D-glucosyl phosphate; Protein asparagine; Dolichyl phosphate D-mannose; Polyprenol; N-Acetyl-D-glucosaminyldiphosphodolichol; N,N'-Chitobiosyldiphosphodolichol; (GlcNAc)2 (Man)1 (PP-Dol)1; (GlcNAc)2 (Man)2 (PP-Dol)1; (GlcNAc)2 (Man)3 (PP-Dol)1; (GlcNAc)2 (Man)5 (PP-Dol)1; (GlcNAc)2 (Man)9 (PP-Dol)1; (Glc)3 (GlcNAc)2 (Man)9 (PP-Dol)1; (Glc)3 (GlcNAc)2 (Man)9 (Asn)1; (Glc)1 (GlcNAc)2 (Man)9 (Asn)1; (GlcNAc)2 (Man)9 (Asn)1; (GlcNAc)2 (Man)5 (Asn)1; (GlcNAc)3 (Man)5 (Asn)1; (GlcNAc)3 (Man)3 (Asn)1; (GlcNAc)4 (Man)3 (Asn)1; Core fucose; (Gal)2 (GlcNAc)4 (LFuc)1 (Man)3 (Asn)1; DS 3; (GlcNAc)5 (Man)3 (Asn)1; (GlcNAc)5 (Man)3 (Asn)1; (GlcNAc)6 (Man)3 (Asn)1; (GlcNAc)7 (Man)3 (Asn)1; (Glc)2 (GlcNAc)2 (Man)9 (Asn)1; (GlcNAc)2 (Man)4 (PP-Dol)1; (GlcNAc)2 (Man)6 (PP-Dol)1; (GlcNAc)2 (Man)7 (PP-Dol)1; (GlcNAc)2 (Man)8 (PP-Dol)1; (Glc)1 (GlcNAc)2 (Man)9 (PP-Dol)1; (Glc)2 (GlcNAc)2 (Man)9 (PP-Dol)1; (GlcNAc)2 (Man)8 (Asn)1

Modules complete in this genome
* N-glycan precursor biosynthesis (M00055)
* N-glycosylation by oligosaccharyltransferase (M00072)
* N-glycan precursor trimming (M00073)

Related pathways
* Fructose and mannose metabolism; Other glycan degradation; Various types of N-glycan biosynthesis; Amino sugar and nucleotide sugar metabolism; Glycosylphosphatidylinositol (GPI)-anchor biosynthesis; Terpenoid backbone biosynthesis
